Glycosylphosphatidylinositol-anchor biosynthesis in Hipposideros armiger

Class: Glycolipid biosynthesis. Proteins placed by automatic annotation (unreviewed entries).

Member: N-acetylglucosaminylphosphatidylinositol deacetylase (EC 3.5.1.89). Genes: PIGL (A0A8B7R7M3)
  a 6-(N-acetyl-alpha-D-glucosaminyl)-1-(1,2-diacyl-sn-glycero-3-phospho)-1D-myo-inositol + H2O = a 6-(alpha-D-glucosaminyl)-1-(1,2-diacyl-sn-glycero-3-phospho)-1D-myo-inositol + acetate [RHEA:11660]
Member: phosphatidylinositol N-acetylglucosaminyltransferase (EC 2.4.1.198). Genes: PIGA (A0A8B7TCR0)
  a 1,2-diacyl-sn-glycero-3-phospho-(1D-myo-inositol) + UDP-N-acetyl-alpha-D-glucosamine = a 6-(N-acetyl-alpha-D-glucosaminyl)-1-(1,2-diacyl-sn-glycero-3-phospho)-1D-myo-inositol + UDP + H(+) [RHEA:14789]
Other members. Genes: PIGW (A0A8B7QTV1), PIGH (A0A8B7R8B7), PIGK (A0A8B7RFL4), PIGS (A0A8B7RP00), PIGC (A0A8B7RTK7), PIGM (A0A8B7RVU6), PIGV (A0A8B7RXF2), PIGX (A0A8B7RZ11), PIGU (A0A8B7SC02), PIGP (A0A8B7SD65), PIGF (A0A8B7SFC8), PIGN (A0A8B7SIQ5), PIGG (A0A8B7SJK5), PIGO (A0A8B7SZR2)
